Menaquinone biosynthesis in Pontibacillus litoralis JSM 072002

Class: Quinol/quinone metabolism. Proteins placed by automatic annotation (unreviewed entries).

Sub-pathway: menaquinol from 1,4-dihydroxy-2-naphthoate
Step 1 of 2: 1,4-dihydroxy-2-naphthoate polyprenyltransferase (EC 2.5.1.74). Genes: menA (N784_03885, A0A0A5G6M0)
  an all-trans-polyprenyl diphosphate + 1,4-dihydroxy-2-naphthoate + H(+) = a 2-demethylmenaquinol + CO2 + diphosphate [RHEA:26478]
Step 2 of 2: demethylmenaquinone methyltransferase (EC 2.1.1.163). Genes: menG (N784_12785, A0A0A5G4C8)
  a 2-demethylmenaquinol + S-adenosyl-L-methionine = a menaquinol + S-adenosyl-L-homocysteine + H(+) [RHEA:42640]

Not placed at a step:
Member: o-succinylbenzoate synthase (EC 4.2.1.113). Genes: menC (N784_05200, A0A0A5G5B5)
  (1R,6R)-6-hydroxy-2-succinyl-cyclohexa-2,4-diene-1-carboxylate = 2-succinylbenzoate + H2O [RHEA:10196]
Member: o-succinylbenzoate--CoA ligase (EC 6.2.1.26). Genes: menE (N784_03910, A0A0A5G6M4)
  2-succinylbenzoate + ATP + CoA = 2-succinylbenzoyl-CoA + AMP + diphosphate [RHEA:17009]
Member: isochorismate synthase (EC 5.4.4.2). Genes: menF (N784_03890, A0A0A5G0V9)
  chorismate = isochorismate [RHEA:18985]
Member: 2-succinyl-5-enolpyruvyl-6-hydroxy-3-cyclohexene-1-carboxylic-acid synthase (EC 2.2.1.9). Genes: menD (N784_03895, A0A0A5HSX5)
  isochorismate + 2-oxoglutarate + H(+) = 5-enolpyruvoyl-6-hydroxy-2-succinyl-cyclohex-3-ene-1-carboxylate + CO2 [RHEA:25593]
Member: 2-succinyl-6-hydroxy-2,4-cyclohexadiene-1-carboxylate synthase (EC 4.2.99.20). Genes: menH (N784_03900, A0A0A5G6E7)
  5-enolpyruvoyl-6-hydroxy-2-succinyl-cyclohex-3-ene-1-carboxylate = (1R,6R)-6-hydroxy-2-succinyl-cyclohexa-2,4-diene-1-carboxylate + pyruvate [RHEA:25597]
Member: 1,4-dihydroxy-2-naphthoyl-CoA synthase (EC 4.1.3.36). Genes: menB (N784_03905, A0A0A5G3W8)
  2-succinylbenzoyl-CoA + H(+) = 1,4-dihydroxy-2-naphthoyl-CoA + H2O [RHEA:26562]
Other members. Genes: N784_03915 (A0A0A5G0W5)
